Bacterial secretion system - Bacillus zhangzhouensis
KEGG pathway bzh03070
Organism: Bacillus zhangzhouensis (Prokaryotes > Bacteria > Bacilli > Bacillus)
The steps and any description are KEGG's general ones. This genome's genes are matched to them by orthology.
Only part of this genome's gene assignments is listed here.
Class: Environmental Information Processing > Membrane transport

Gram-negative bacteria secrete a wide range of proteins whose functions include biogenesis of organelles, such as pilli and flagella, nutrient acquisition, virulence, and efflux of drugs and other toxins. Six distinct secretion systems have been shown to mediate protein export through the inner and outer membranes of Gram-negative bacteria. These pathways are highly conserved throughout the Gram-negative bacterial species. In Gram-positive bacteria, secreted proteins are commonly translocated across the single membrane by the Sec pathway or the two-arginine (Tat) pathway.

Genes:
  secA (NF868_14820): preprotein translocase subunit SecA [K03070; EC 7.4.2.8]
  secE (NF868_00660): preprotein translocase subunit SecE [K03073]
  secG (NF868_14205): preprotein translocase subunit SecG [K03075]
  secY (NF868_00840): preprotein translocase subunit SecY [K03076]
  ffh (NF868_07005): signal recognition particle protein [K03106; EC 3.6.5.4]
  ftsY (NF868_06995): fused signal recognition particle receptor [K03110]
  tatC (NF868_02615): sec-independent protein translocase protein TatC [K03118]
  yajC (NF868_10885): preprotein translocase subunit YajC [K03210]
  NF868_09655: YidC/Oxa1 family membrane protein insertase [K03217]
  spoIIIJ (NF868_17005): YidC/Oxa1 family membrane protein insertase [K03217]
  secDF (NF868_10860): SecD/SecF fusion protein [K12257]
